Dimethylallyl diphosphate biosynthesis in Escovopsis weberi

Class: Isoprenoid biosynthesis. Proteins placed by automatic annotation (unreviewed entries).

Sub-pathway: dimethylallyl diphosphate from isopentenyl diphosphate
Step 1 of 1: isopentenyl-diphosphate Delta-isomerase (EC 5.3.3.2). Genes: ESCO_002938 (A0A0M8N223)
  isopentenyl diphosphate = dimethylallyl diphosphate [RHEA:23284]
